MapMan bin: Lipid metabolism > lipid degradation > sphingolipid degradation > ceramidase activities
Species: Marchantia polymorpha
Database: MapMan bin assignment (PLAZA 5.0)
Identifier: 5.7.5.2
Parent bin: Lipid metabolism > lipid degradation > sphingolipid degradation
Child terms with annotated genes: Lipid metabolism > lipid degradation > sphingolipid degradation > ceramidase activities > neutral ceramidase (NCER) (1); Lipid metabolism > lipid degradation > sphingolipid degradation > ceramidase activities > alkaline ceramidase (ACER) (1)

Lipid metabolism > lipid degradation > sphingolipid degradation > ceramidase activities > neutral ceramidase (NCER) (1):
- Mapoly0120s0007

Lipid metabolism > lipid degradation > sphingolipid degradation > ceramidase activities > alkaline ceramidase (ACER) (1):
Mapoly0026s0076
